D-xylose degradation in Penicillium solitum

Class: Carbohydrate metabolism. Proteins placed by automatic annotation (unreviewed entries).

Member: D-xylose reductase (NADH) (EC 1.1.1.430); D-xylose reductase [NAD(P)H] (EC 1.1.1.307); D-xylose reductase (NADPH) (EC 1.1.1.431). Genes: PENSOL_c002G02660 (A0A1V6RL90)
  xylitol + NAD(+) = D-xylose + NADH + H(+) [RHEA:27441]
  xylitol + NADP(+) = D-xylose + NADPH + H(+) [RHEA:27445]
